Acetyl-CoA biosynthesis in Lentzea waywayandensis

Class: Metabolic intermediate biosynthesis. Proteins placed by automatic annotation (unreviewed entries).

Sub-pathway: acetyl-CoA from acetate
Step 1 of 2: acetate kinase (EC 2.7.2.1). Genes: ackA (SAMN04488564_102265, A0A1I6DCH4)
  acetate + ATP = acetyl phosphate + ADP [RHEA:11352]
